# Cell cycle organisation > mitosis and meiosis > meiotic recombination > DNA strand exchange > RAD51c-XRCC3 accessory DSB repair heterodimer > component RAD51C

Organism: Tripterygium wilfordii
Source: MapMan bin assignment (PLAZA 5.0)

Genes assigned to this bin (1):
- TWI14G0061

Identifier: 13.3.5.4.3.1
Parent bin: Cell cycle organisation > mitosis and meiosis > meiotic recombination > DNA strand exchange > RAD51c-XRCC3 accessory DSB repair heterodimer
